EMBL GEMs Thalassobius gelatinovorus CECT 4357: Arginine and proline metabolism
Organism: Thalassobius gelatinovorus CECT 4357
35 reactions and 31 genes.
The model file names no subsystems; reactions are grouped by the subsystem or pathway that their identifiers have in BiGG, VMH, KEGG or MetaCyc, so a group may be only a fragment of its pathway.

1. Acetylornithine deacetylase (ACODA), EC 3.5.1.16
   N2-Acetyl-L-ornithine + H2O → Acetate + Ornithine  (cytosol)
   Genes: WP_058262381.1

2. Ornithine carbamoyltransferase (OCBT), EC 2.1.3.3
   Carbamoyl phosphate + Ornithine ⇌ L-Citrulline + H+ + Phosphate  (cytosol)
   Genes: WP_058263004.1

3. Argininosuccinate synthase (ARGSS), EC 6.3.4.5
   L-Aspartate + ATP + L-Citrulline → AMP + N(omega)-(L-Arginino)succinate + H+ + Diphosphate  (cytosol)
   Genes: WP_058262315.1

4. Argininosuccinate lyase (ARGSL), EC 4.3.2.1
   N(omega)-(L-Arginino)succinate ⇌ L-Arginine + Fumarate  (cytosol)
   Genes: WP_058263615.1

5. L Arginine pyruvate transaminase (ARUH), EC 2.6.1.84
   L-Arginine + Pyruvate ⇌ L-Alanine + 2-Oxoarginine  (cytosol)
   Genes: WP_058261202.1

6. Oxoarginine decarboxylase (OARGDC), EC 4.1.1.75
   H+ + 2-Oxoarginine → CO2 + 4-Guanidinobutanal  (cytosol)

7. 4 Guanidinobutanoate (GDBTALDH), EC 1.2.1.54
   H2O + NAD+ + 4-Guanidinobutanal → 2 H+ + NADH + 4 Guanidinobutanoate  (cytosol)
   Genes: WP_058262074.1

8. 4-Guanidinobutanoate amidinohydrolase (GUDBUTNAH), EC 3.5.3.7
   H2O + 4 Guanidinobutanoate → 4-Aminobutanoate + Urea  (cytosol)
   Genes: WP_058262624.1

9. 4-aminobutyrate transaminase (ABTA), EC 2.6.1.19
   4-Aminobutanoate + 2-Oxoglutarate → L-Glutamate + Succinic semialdehyde  (cytosol)
   Genes: WP_058262948.1

10. N-acetylglutamate synthase (ACGS), EC 2.3.1.1
   Acetyl-CoA + L-Glutamate → N-Acetyl-L-glutamate + CoA + H+  (cytosol)
   Genes: WP_058262289.1

11. Acetylglutamate kinase (ACGK), EC 2.7.2.8
   N-Acetyl-L-glutamate + ATP → N-Acetyl-L-glutamyl 5-phosphate + ADP  (cytosol)
   Genes: WP_058263521.1

12. N-acetyl-g-glutamyl-phosphate reductase (AGPR), EC 1.2.1.38
   N-Acetyl-L-glutamate 5-semialdehyde + NADP+ + Phosphate ⇌ N-Acetyl-L-glutamyl 5-phosphate + H+ + NADPH  (cytosol)
   Genes: WP_058261723.1

13. Acetylornithine transaminase (ACOTA), EC 2.6.1.11
   N2-Acetyl-L-ornithine + 2-Oxoglutarate ⇌ N-Acetyl-L-glutamate 5-semialdehyde + L-Glutamate  (cytosol)
   Genes: WP_058262948.1

14. N-acetylornithine deacetylase (NACODA)
   N-Acetyl-L-glutamate 5-semialdehyde + H2O → Acetate + L-Glutamate 5-semialdehyde  (cytosol)
   Genes: WP_058262381.1

15. L-glutamate 5-semialdehyde dehydratase (spontaneous) (G5SADs)
   L-Glutamate 5-semialdehyde → 1-Pyrroline-5-carboxylate + H+ + H2O  (cytosol)
   Genes: none (spontaneous)

16. 1-pyrroline-5-carboxylate dehydrogenase (P5CD), EC 1.5.1.12
   1-Pyrroline-5-carboxylate + 2 H2O + NAD+ → L-Glutamate + H+ + NADH  (cytosol)
   Genes: WP_058264211.1

17. Glutamate 5-kinase (GLU5K), EC 2.7.2.11
   ATP + L-Glutamate → ADP + L-Glutamate 5-phosphate  (cytosol)
   Genes: WP_058260940.1

18. Glutamate-5-semialdehyde dehydrogenase (G5SD), EC 1.2.1.41
   L-Glutamate 5-phosphate + H+ + NADPH → L-Glutamate 5-semialdehyde + NADP+ + Phosphate  (cytosol)
   Genes: WP_058260941.1

19. Pyrroline-5-carboxylate reductase (P5CR), EC 1.5.1.2
   1-Pyrroline-5-carboxylate + 2 H+ + NADPH → NADP+ + L-Proline  (cytosol)
   Genes: WP_058263995.1

20. Proline dehydrogenase (PROD2), EC 1.5.99.8
   FAD + L-Proline → 1-Pyrroline-5-carboxylate + FADH2 + H+  (cytosol)
   Genes: WP_058264211.1

21. Succinate-semialdehyde dehydrogenase (NAD) (SSALx), EC 1.2.1.24
   H2O + NAD+ + Succinic semialdehyde → 2 H+ + NADH + Succinate  (cytosol)
   Genes: WP_058261333.1 or WP_058262119.1

22. Succinate-semialdehyde dehydrogenase (NADP) (SSALy), EC 1.2.1.79
   H2O + NADP+ + Succinic semialdehyde → 2 H+ + NADPH + Succinate  (cytosol)
   Genes: WP_058261333.1 or WP_058261400.1 or WP_058262119.1

23. Arginine succinyltransferase (AST), EC 2.3.1.109
   L-Arginine + Succinyl-CoA → CoA + H+ + N2-Succinyl-L-arginine  (cytosol)

24. Succinylarginine dihydrolase (SADH), EC 3.5.3.23
   2 H+ + 2 H2O + N2-Succinyl-L-arginine → CO2 + 2 Ammonium + N2-Succinyl-L-ornithine  (cytosol)
   Genes: WP_058262948.1

25. Succinylornithine transaminase (SOTA), EC 2.6.1.81
   2-Oxoglutarate + N2-Succinyl-L-ornithine → L-Glutamate + N2-Succinyl-L-glutamate 5-semialdehyde  (cytosol)
   Genes: WP_058262948.1

26. Succinylglutamic semialdehyde dehydrogenase (SGSAD), EC 1.2.1.71
   H2O + NAD+ + N2-Succinyl-L-glutamate 5-semialdehyde → 2 H+ + NADH + N2-Succinyl-L-glutamate  (cytosol)

27. Succinylglutamate desuccinylase (SGDS), EC 3.5.1.96
   H2O + N2-Succinyl-L-glutamate → L-Glutamate + Succinate  (cytosol)

28. Ornithine cyclodeaminase (ORNCD), EC 4.3.1.12
   Ornithine → Ammonium + L-Proline  (cytosol)
   Genes: WP_058262052.1 or WP_058262514.1

29. Ornithine Decarboxylase (ORNDC), EC 4.1.1.17
   H+ + Ornithine → CO2 + Putrescine  (cytosol)
   Genes: WP_058261704.1 or WP_074646821.1

30. Putrescine Transaminase (PTRCTA), EC 2.6.1.82
   2-Oxoglutarate + Putrescine → 4-Aminobutanal + L-Glutamate  (cytosol)

31. Aminobutyraldehyde dehydrogenase (ABUTD), EC 1.2.1.3
   4-Aminobutanal + H2O + NAD+ → 4-Aminobutanoate + 2 H+ + NADH  (cytosol)
   Genes: WP_058261375.1

32. Ornithine transaminase (ORNTA), EC 2.6.1.13
   2-Oxoglutarate + Ornithine → L-Glutamate + L-Glutamate 5-semialdehyde  (cytosol)
   Genes: WP_058262948.1

33. Agmatinase (AGMT), EC 3.5.3.11
   Agmatine + H2O → Putrescine + Urea  (cytosol)
   Genes: WP_058261075.1 or WP_058262051.1 or WP_058263216.1

34. Aminopeptidase (pro-gly) (AMPTASEPG)
   H2O + L-Prolinylglycine → Glycine + L-Proline  (cytosol)
   Genes: WP_058261085.1 or WP_058262528.1 or WP_058263465.1

35. Carbamoyl-phosphate synthase (glutamine-hydrolysing) (CBPS), EC 6.3.5.5
   2 ATP + L-Glutamine + H2O + Bicarbonate → 2 ADP + Carbamoyl phosphate + L-Glutamate + 2 H+ + Phosphate  (cytosol)
   Genes: WP_058263188.1 or WP_058264172.1 or (WP_058263188.1 and WP_058264172.1)

Genes: WP_058262948.1, WP_058261375.1, WP_058263521.1, WP_058262289.1, WP_058262381.1, WP_058261075.1, WP_058262051.1, WP_058263216.1, WP_058261723.1, WP_058261085.1, WP_058262528.1, WP_058263465.1, WP_058263615.1, WP_058262315.1, WP_058261202.1, WP_058263188.1, WP_058264172.1, WP_058260941.1, WP_058262074.1, WP_058260940.1, WP_058262624.1, WP_058263004.1, WP_058262052.1, WP_058262514.1, WP_058261704.1, WP_074646821.1, WP_058264211.1, WP_058263995.1, WP_058261333.1, WP_058262119.1, WP_058261400.1